Organism: Thiohalospira halophila DSM 15071. Proteins placed by automatic annotation (unreviewed entries).

Sub-pathway: iminoaspartate from L-aspartate (oxidase route)
Step 1 of 1: L-aspartate oxidase (EC 1.4.3.16). Genes: SAMN05660831_00375 (A0A1I1NPI9)
  L-aspartate + O2 = iminosuccinate + H2O2 [RHEA:25876]

Sub-pathway: nicotinate D-ribonucleotide from nicotinate
Step 1 of 1: nicotinate phosphoribosyltransferase (EC 6.3.4.21). Genes: SAMN05660831_01764 (A0A1I1SQX9)
  5-phospho-alpha-D-ribose 1-diphosphate + nicotinate + ATP + H2O = nicotinate beta-D-ribonucleotide + ADP + phosphate + diphosphate [RHEA:36163]

Sub-pathway: quinolinate from iminoaspartate
Step 1 of 1: quinolinate synthase (EC 2.5.1.72). Genes: SAMN05660831_01772 (A0A1I1SRL6)
  iminosuccinate + dihydroxyacetone phosphate = quinolinate + phosphate + 2 H2O + H(+) [RHEA:25888]

Sub-pathway: nicotinate D-ribonucleotide from quinolinate
Step 1 of 1: nicotinate-nucleotide diphosphorylase (carboxylating) (EC 2.4.2.19). Genes: SAMN05660831_00861 (A0A1I1PXN3)
  nicotinate beta-D-ribonucleotide + CO2 + diphosphate = quinolinate + 5-phospho-alpha-D-ribose 1-diphosphate + 2 H(+) [RHEA:12733]

Sub-pathway: deamido-NAD(+) from nicotinate D-ribonucleotide
Step 1 of 1: nicotinate-nucleotide adenylyltransferase (EC 2.7.7.18). Genes: nadD (SAMN05660831_01328, A0A1I1QW92)
  nicotinate beta-D-ribonucleotide + ATP + H(+) = deamido-NAD(+) + diphosphate [RHEA:22860]

Sub-pathway: NAD(+) from deamido-NAD(+) (L-Gln route)
Step 1 of 1: NAD(+) synthase (glutamine-hydrolyzing) (EC 6.3.5.1). Genes: nadE (SAMN05660831_01238, A0A1I1QR30)
  deamido-NAD(+) + L-glutamine + ATP + H2O = L-glutamate + AMP + diphosphate + NAD(+) + H(+) [RHEA:24384]

Pathway: NAD(+) biosynthesis (cofactor biosynthesis) in Thiohalospira halophila DSM 15071.
